Protein translocation > mitochondrion > inner mitochondrion membrane presequence-dependent insertion system
Carica papaya, MapMan bin assignment (PLAZA 5.0)

Identifier: 23.2.5
Parent bin: Protein translocation > mitochondrion
Child terms with annotated genes: Protein translocation > mitochondrion > inner mitochondrion membrane presequence-dependent insertion system > membrane insertase (Oxa1) (3)

Protein translocation > mitochondrion > inner mitochondrion membrane presequence-dependent insertion system > membrane insertase (Oxa1) (3):
- Cpa.g.sc1.157
- Cpa.g.sc96.4
- Cpa.g.sc1.159
